5-phospho-alpha-D-ribose 1-diphosphate biosynthesis in Dendroctonus ponderosae

Class: Metabolic intermediate biosynthesis. Proteins placed by automatic annotation (unreviewed entries).

Sub-pathway: 5-phospho-alpha-D-ribose 1-diphosphate from D-ribose 5-phosphate (route I)
Step 1 of 1: ribose-phosphate diphosphokinase (EC 2.7.6.1). Genes: J3JXI5
  D-ribose 5-phosphate + ATP = 5-phospho-alpha-D-ribose 1-diphosphate + AMP + H(+) [RHEA:15609]
